GDP-L-fucose biosynthesis via de novo pathway in Salegentibacter holothuriorum

Class: Nucleotide-sugar biosynthesis. Proteins placed by automatic annotation (unreviewed entries).

Sub-pathway: GDP-L-fucose from GDP-alpha-D-mannose
Step 2 of 2: GDP-L-fucose synthase (EC 1.1.1.271). Genes: fcl (SAMN05660776_2155, A0A1T5CS94)
  GDP-beta-L-fucose + NADP(+) = GDP-4-dehydro-alpha-D-rhamnose + NADPH + H(+) [RHEA:18885]
